MapMan bin: Vesicle trafficking > endocytic trafficking > ESCRT-mediated sorting > ESCRT-III complex > component VPS2/CHMP2
Species: Acer truncatum
Database: MapMan bin assignment (PLAZA 5.0)
Identifier: 22.4.1.3.3
Parent bin: Vesicle trafficking > endocytic trafficking > ESCRT-mediated sorting > ESCRT-III complex

Genes assigned to this bin (2):
- Atru.chr10.656
- Atru.chr7.1664
